Glutathione biosynthesis in Clostridium puniceum

Class: Sulfur metabolism. Proteins placed by automatic annotation (unreviewed entries).

Sub-pathway: glutathione from L-cysteine and L-glutamate
Step 1 of 2: glutamate--cysteine ligase (EC 6.3.2.2); glutathione synthase (EC 6.3.2.3). Genes: gshAB (CLPUN_26870, A0A1S8TGD3)
  L-cysteine + L-glutamate + ATP = gamma-L-glutamyl-L-cysteine + ADP + phosphate + H(+) [RHEA:13285]
  gamma-L-glutamyl-L-cysteine + glycine + ATP = glutathione + ADP + phosphate + H(+) [RHEA:13557]
